# Nonribosomal peptide structures - Lactococcus lactis subsp. lactis NCDO 2118
KEGG pathway llx01054
Organism: Lactococcus lactis subsp. lactis NCDO 2118 (Prokaryotes > Bacteria > Bacilli > Lactococcus)
Derived from the reference map by orthology, which does not show that the pathway is active here.
Class: Metabolism > Metabolism of terpenoids and polyketides

## Genes
- NCDO2118_2347: Aspartate racemase [K01779; EC 5.1.1.13]
